Organism: Zostera marina
Source: MapMan bin assignment (PLAZA 5.0)

Genes assigned to this bin (2):
- Zosma02g11400
- Zosma04g15820

MapMan bin: Cell cycle organisation > germline development > gamete fusion > gamete interaction factor (EC1)
Identifier: 13.7.2.4
Parent bin: Cell cycle organisation > germline development > gamete fusion
